Organism: Manihot esculenta
Source: CassavaCyc enzyme list, placed on PMN pathways by enzyme name (computationally predicted pathway/genome database)

Steps:
1. lauroyl-CoA + H2O => H+ + laurate + coenzyme A (EC 3.1.2.2)
   no enzyme is linked to this step in the database
2. laurate + NADPH + dioxygen + H+ => 7-hydroxylaurate + NADP+ + H2O (EC 1.14.13.206)
   enzyme: laurate 7-monooxygenase, encoded by Manes.08G089240
3. coenzyme A + 7-hydroxylaurate + ATP => 7-hydroxylauroyl-CoA + diphosphate + AMP (EC 6.2.1.3)
   no enzyme is linked to this step in the database
4. 7-hydroxylauroyl-CoA + 3 malonyl-CoA + 2 H+ => 2-(8-hydroxy-2-oxotridecyl)-6-oxopyran-4-olate + 3 CO2 + 4 coenzyme A
   enzyme: tetraketide alpha-pyrone synthase, encoded by Manes.11G089600, Manes.04G078700, Manes.01G271100
5. 2-(8-hydroxy-2-oxotridecyl)-6-oxopyran-4-olate + NADPH + H+ => 2-(2,8-dihydroxytridecyl)-6-oxopyran-4-olate + NADP+ (EC 1.1.1)
   enzyme: tetraketide alpha-pyrone reductase, encoded by Manes.06G068800, Manes.13G123600
6. 7-hydroxylauroyl-CoA + 2 NADPH + 2 H+ => dodecane-1,7-diol + coenzyme A + 2 NADP+ (EC 1.2.1.84)
   no enzyme is linked to this step in the database
   follows step 3
7. stearoyl-CoA + H2O => H+ + stearate + coenzyme A (EC 3.1.2.2)
   no enzyme is linked to this step in the database
8. stearate + dioxygen + a reduced [NADPH-hemoprotein reductase] => 18-hydroxystearate + an oxidized [NADPH-hemoprotein reductase] + H2O (EC 1.14.14.80)
   no enzyme is linked to this step in the database
9. 18-hydroxystearate + coenzyme A + ATP => 18-hydroxystearoyl-CoA + diphosphate + AMP (EC 6.2.1.3)
   no enzyme is linked to this step in the database
10. 18-hydroxystearoyl-CoA + 2 NADPH + 2 H+ => 1,18-octadecane-diol + coenzyme A + 2 NADP+ (EC 1.2.1.84)
   no enzyme is linked to this step in the database
11. oleoyl-CoA + H2O => H+ + oleate + coenzyme A (EC 3.1.2.2)
   no enzyme is linked to this step in the database
12. oleate + dioxygen + a reduced [NADPH-hemoprotein reductase] => 18-hydroxyoleate + an oxidized [NADPH-hemoprotein reductase] + H2O (EC 1.14.14.80)
   no enzyme is linked to this step in the database
13. 18-hydroxyoleate + coenzyme A + ATP => 18-hydroxyoleoyl-CoA + diphosphate + AMP (EC 6.2.1.3)
   no enzyme is linked to this step in the database
14. 18-hydroxyoleoyl-CoA + 2 NADPH + 2 H+ => (9Z)-octadec-9-ene-1,18-diol + coenzyme A + 2 NADP+ (EC 1.2.1.84)
   no enzyme is linked to this step in the database
15. palmitoyl-CoA + H2O => H+ + palmitate + coenzyme A (EC 3.1.2.2)
   enzyme: palmitoyl-CoA thioesterase, encoded by Manes.05G035200, Manes.02G207800, Manes.12G054500, Manes.01G017700, Manes.01G257800
16. palmitate + dioxygen + a reduced [NADPH-hemoprotein reductase] => 16-hydroxypalmitate + an oxidized [NADPH-hemoprotein reductase] + H2O (EC 1.14.14.80)
   no enzyme is linked to this step in the database
17. 16-hydroxypalmitate + coenzyme A + ATP => 16-hydroxypalmitoyl-CoA + diphosphate + AMP (EC 6.2.1.3)
   no enzyme is linked to this step in the database
18. 16-hydroxypalmitoyl-CoA + 2 NADPH + 2 H+ => 1,16-hexadecane-diol + coenzyme A + 2 NADP+ (EC 1.2.1.84)
   no enzyme is linked to this step in the database

Genes (11): Manes.08G089240, Manes.11G089600, Manes.04G078700, Manes.01G271100, Manes.06G068800, Manes.13G123600, Manes.05G035200, Manes.02G207800, Manes.12G054500, Manes.01G017700, Manes.01G257800

This is the pathway sporopollenin precursors biosynthesis

Identifier: PWY-6733
Synonyms: sporopollenin monomer biosynthesis
Pathway class: Metabolic Clusters; Plant Cell Structures
Evidence in the reference record: experimental
References: PMID 21193572

Summary (from the reference record of this pathway):
Sporopollenin is a complex polymer that constitutes the outer (exine) layer of spores and pollen wall. The sporopollenin polymer confers on the exine physical strength, chemical inertness and elasticity. The chemical composition of sporopollenin remains poorly characterized due to its extreme resistance to chemical and biological degradations. However limited data indicates the presence of aliphatic polyhydroxy compounds and phenolic hydroxyl groups [PMID 14713155]. Several genes and their encoded enzymes involved in sporopollenin biosynthesis have been identified in the recent years [PMID 21193572, 19700560, 21193570, 17496121, 19218397]. The genetic and biochemical data further suggest that sporopollenin components include hydroxylated fatty acids and their derived tetraketide α-pyrones. The sporopollenin components are presumably coupled with ester and ether linkages. Nonetheless, the exact chemical nature of the sporopollenin polymer and its components still remains to be elucidated. For example, although in vitro enzyme characterization supports the presence of tetraketide α-pyrones but their occurrence in Arabidopsis has not been reported. CYP704B1, CYP703A2, ACOS5, PKSA, PKSB, TKPR1 and TKPR2 are tightly co-expressed.
